AMP biosynthesis via salvage pathway in Thiolapillus brandeum

Class: Purine metabolism. Proteins placed by automatic annotation (unreviewed entries).

Sub-pathway: AMP from ADP
Step 1 of 1: adenylate kinase (EC 2.7.4.3). Genes: adk (TBH_C0106, A0A7U6GG75), adk (TBH_C0786, A0A7U6GHK2), adk (TBH_C1424, A0A7U6JI08)
  AMP + ATP = 2 ADP [RHEA:12973]
